MapMan bin: Protein modification > phosphorylation > TKL protein kinase superfamily > protein kinase (PERK)
Species: Trochodendron aralioides
Database: MapMan bin assignment (PLAZA 5.0)
Identifier: 18.4.1.22
Parent bin: Protein modification > phosphorylation > TKL protein kinase superfamily

Genes assigned to this bin (9):
- TAR622G0198
- TAR381G0754
- TAR628G1305
- TAR383G0598
- TAR624G0178
- TAR626G1289
- TAR629G2700
- TAR629G0681
- TAR374G1456
